Beta-alanine metabolism in Acaryochloris marina MBIC11017
Subsystem of AGORA2 Acaryochloris marina MBIC11017, a genome-scale metabolic model of Acaryochloris marina MBIC11017, version 2.01. It holds 4 reactions and 3 genes.

reaction | equation | compartment | EC | gene rule | PMID
ABUTD: Aminobutyraldehyde Dehydrogenase | 4-Aminobutanal + H2O + NAD+ -> 4-Aminobutanoate + 2 H+ + NADH | cytosol | 1.2.1.-, 1.2.1.19, 1.2.1.3 | Acaryochloris_marina_MBIC11017__.RAST.CDS.3108 or Acaryochloris_marina_MBIC11017__.RAST.CDS.1316 | -
ABUTR: 4-Aminobutyraldehyde:nad[c]+ oxidoreductase | 4-Aminobutanal + H2O + NADP+ <-> 4-Aminobutanoate + 2 H+ + NADPH | cytosol | 1.2.1.3 | Acaryochloris_marina_MBIC11017__.RAST.CDS.3108 or Acaryochloris_marina_MBIC11017__.RAST.CDS.1316 | -
ASP1DC: Aspartate 1-Decarboxylase | L-aspartate + H+ -> beta-alanine + CO2 | cytosol | 4.1.1.11, 4.1.1.15 | Acaryochloris_marina_MBIC11017__.RAST.CDS.2342 | -
BAMPPALDOX: Beta-Aminopropion Aldehyde:NAD+ Oxidoreductase | beta-Aminopropion aldehyde + H2O + NAD+ -> beta-alanine + 2 H+ + NADH | cytosol | - | Acaryochloris_marina_MBIC11017__.RAST.CDS.3108 or Acaryochloris_marina_MBIC11017__.RAST.CDS.1316 | -

Genes: Acaryochloris_marina_MBIC11017__.RAST.CDS.3108, Acaryochloris_marina_MBIC11017__.RAST.CDS.1316, Acaryochloris_marina_MBIC11017__.RAST.CDS.2342